Aliivibrio_sp__A13_bc59__testmultiplegenomes_RAST_fbamodel_SEED_model (TheMEMOLab/SalmonMicrobialGenomeAtlas_SMGA): Glyoxylate and dicarboxylate metabolism
Organism: Aliivibrio sp.
9 reactions and 11 genes.
The model file names no subsystems; reactions are grouped by the subsystem or pathway that their identifiers have in BiGG, VMH, KEGG or MetaCyc, so a group may be only a fragment of its pathway.

1. isocitrate glyoxylate lyase succinate forming (rxn00336_c0), EC 4.1.3.1
   Isocitrate -> Succinate + Glyoxalate  (cytosol_0)
   Genes: Aliivibrio_sp._A13_bc59__testmultiplegenomes.RAST.CDS.1725

2. Glycolate:NAD+ oxidoreductase (rxn00512_c0), EC 1.1.1.26, 1.1.1.29, 1.1.99.14
   NADH + Glyoxalate + H+ -> NAD + Glycolate  (cytosol_0)
   Genes: Aliivibrio_sp._A13_bc59__testmultiplegenomes.RAST.CDS.2154

3. 4 hydroxy 2 oxoglutarate glyoxylate lyase pyruvate forming (rxn00328_c0), EC 4.1.3.16, 4.1.3.42
   4-Hydroxy-2-oxoglutarate <-> Pyruvate + Glyoxalate  (cytosol_0)
   Genes: (Aliivibrio_sp._A13_bc59__testmultiplegenomes.RAST.CDS.3563 or Aliivibrio_sp._A13_bc59__testmultiplegenomes.RAST.CDS.860 or Aliivibrio_sp._A13_bc59__testmultiplegenomes.RAST.CDS.3392 or Aliivibrio_sp._A13_bc59__testmultiplegenomes.RAST.CDS.2407) and (Aliivibrio_sp._A13_bc59__testmultiplegenomes.RAST.CDS.860 or Aliivibrio_sp._A13_bc59__testmultiplegenomes.RAST.CDS.3563 or Aliivibrio_sp._A13_bc59__testmultiplegenomes.RAST.CDS.2407 or Aliivibrio_sp._A13_bc59__testmultiplegenomes.RAST.CDS.3392)

4. hydrogen-peroxide:hydrogen-peroxide oxidoreductase (rxn00006_c0), EC 1.11.1.21, 1.11.1.6
   2 H2O + O2 -> 2 H2O2  (cytosol_0)
   Genes: Aliivibrio_sp._A13_bc59__testmultiplegenomes.RAST.CDS.3298

5. Glycerate NAD plus oxidoreductase (rxn01280_c0), EC 1.1.1.60
   NAD + Glycerate <-> NADH + H+ + Tartronate semialdehyde  (cytosol_0)
   Genes: Aliivibrio_sp._A13_bc59__testmultiplegenomes.RAST.CDS.3084

6. Glycerate NADP plus oxidoreductase (rxn01281_c0), EC 1.1.1.60
   NADP + Glycerate <-> NADPH + H+ + Tartronate semialdehyde  (cytosol_0)
   Genes: Aliivibrio_sp._A13_bc59__testmultiplegenomes.RAST.CDS.3084

7. 10-Formyltetrahydrofolate amidohydrolase (rxn00691_c0), EC 3.5.1.10
   H2O + 10-Formyltetrahydrofolate -> Formate + H+ + Tetrahydrofolate  (cytosol_0)
   Genes: Aliivibrio_sp._A13_bc59__testmultiplegenomes.RAST.CDS.1451

8. Formate:NAD+ oxidoreductase (rxn00371_c0), EC 1.17.1.9, 1.2.1.2
   NAD + Formate -> NADH + CO2  (cytosol_0)
   Genes: Aliivibrio_sp._A13_bc59__testmultiplegenomes.RAST.CDS.1011

9. 2-Phosphoglycolate phosphohydrolase (rxn00980_c0), EC 3.1.3.18
   H2O + 2-Phosphoglycolate -> Phosphate + Glycolate  (cytosol_0)
   Genes: Aliivibrio_sp._A13_bc59__testmultiplegenomes.RAST.CDS.2030